Organism: Talaromyces stipitatus ATCC 10500. Proteins placed by automatic annotation (unreviewed entries).

Sub-pathway: sulfite from sulfate
Step 1 of 3: sulfate adenylyltransferase (EC 2.7.7.4); adenylyl-sulfate kinase (EC 2.7.1.25). Genes: MET3 (TSTA_101190, B8MLV3)
  sulfate + ATP + H(+) = adenosine 5'-phosphosulfate + diphosphate [RHEA:18133]
  adenosine 5'-phosphosulfate + ATP = 3'-phosphoadenylyl sulfate + ADP + H(+) [RHEA:24152]
Step 2 of 3: adenylyl-sulfate kinase (EC 2.7.1.25). Genes: TSTA_075110 (B8LWA7)
  adenosine 5'-phosphosulfate + ATP = 3'-phosphoadenylyl sulfate + ADP + H(+) [RHEA:24152]

Pathway: hydrogen sulfide biosynthesis (sulfur metabolism) in Talaromyces stipitatus ATCC 10500.
